Organism: Mus musculus
EC: 1.1.1.35
Copies in the complex: 2

Function
Plays an essential role in the mitochondrial beta-oxidation of short chain fatty acids. Exerts it highest activity toward 3-hydroxybutyryl-CoA.

Reactions catalysed
3-Hydroxyhexadecanoyl-CoA + NAD <=> 3-Oxohexadecanoyl-CoA + NADH + Hydrogen Ion
3-Hydroxytetradecanoyl-CoA + NAD <=> 3-Oxotetradecanoyl-CoA + NADH + Hydrogen Ion
3-Hydroxydodecanoyl-CoA + NAD <=> 3-Oxododecanoyl-CoA + NADH + Hydrogen Ion
3-Hydroxydecanoyl-CoA + NAD <=> 3-Oxodecanoyl-CoA + Hydrogen Ion + NADH
3-Hydroxyoctanoyl-CoA + NAD <=> 3-Oxooctanoyl-CoA + Hydrogen Ion + NADH
3-Hydroxyhexanoyl-CoA + NAD <=> 3-Oxohexanoyl-CoA + NADH + Hydrogen Ion
3-Hydroxybutyryl-CoA + NAD => Acetoacetyl-CoA + NADH + Hydrogen Ion
(S)-Hydroxyoctadecanoyl-CoA + NAD => 3-Oxooctadecanoyl-CoA + NADH + Hydrogen Ion

Enzyme or complex: Hydroxyacyl-coenzyme A dehydrogenase, mitochondrial (Hadh, UniProt Q61425)